Protein biosynthesis > translation elongation > eEF2 mRNA-translocation factor activity
Actinidia chinensis, MapMan bin assignment (PLAZA 5.0)

Identifier: 17.5.2
Parent bin: Protein biosynthesis > translation elongation
Child terms with annotated genes: Protein biosynthesis > translation elongation > eEF2 mRNA-translocation factor activity > mRNA-translocation factor (eEF2) (1); Protein biosynthesis > translation elongation > eEF2 mRNA-translocation factor activity > regulatory eEF2 diphthamide-modification (10)

Protein biosynthesis > translation elongation > eEF2 mRNA-translocation factor activity > mRNA-translocation factor (eEF2) (1):
- Actinidia35430

Protein biosynthesis > translation elongation > eEF2 mRNA-translocation factor activity > regulatory eEF2 diphthamide-modification (10):
Actinidia00475, Actinidia27108, Actinidia15413, Actinidia29280, Actinidia03870, Actinidia22618, Actinidia37760, Actinidia39994, Actinidia19108, Actinidia01333
